Coenzyme A biosynthesis in Hungatella effluvii

Class: Cofactor biosynthesis. Proteins placed by automatic annotation (unreviewed entries).

Sub-pathway: CoA from (R)-pantothenate
Step 1 of 5: pantothenate kinase (EC 2.7.1.33). Genes: coaX (DFR60_11789, A0A2V3XX93)
  (R)-pantothenate + ATP = (R)-4'-phosphopantothenate + ADP + H(+) [RHEA:16373]
Step 3 of 5: phosphopantothenoylcysteine decarboxylase (EC 4.1.1.36); phosphopantothenate--cysteine ligase (CTP) (EC 6.3.2.5). Genes: coaBC (DFR60_11788, A0A2V3YAX1)
  N-[(R)-4-phosphopantothenoyl]-L-cysteine + H(+) = (R)-4'-phosphopantetheine + CO2 [RHEA:16793]
  (R)-4'-phosphopantothenate + L-cysteine + CTP = N-[(R)-4-phosphopantothenoyl]-L-cysteine + CMP + diphosphate + H(+) [RHEA:19397]
Step 4 of 5: pantetheine-phosphate adenylyltransferase (EC 2.7.7.3). Genes: coaD (DFR60_106172, A0A2V3Y6L4)
  (R)-4'-phosphopantetheine + ATP + H(+) = 3'-dephospho-CoA + diphosphate [RHEA:19801]
Step 5 of 5: dephospho-CoA kinase (EC 2.7.1.24). Genes: coaE (DFR60_106282, A0A2V3Y6W8)
  3'-dephospho-CoA + ATP = ADP + CoA + H(+) [RHEA:18245]
